A KEGG organism pathway
Organism: Rhizobium rhododendri (Prokaryotes > Bacteria > Alphaproteobacteria > Rhizobium)
Genes are placed on KEGG's reference pathway by orthology. The organism may not use every step.

Reactions
  5-Oxopentanoate <=> Glutarate. 5-Oxopentanoate + NAD+ + H2O <=> Glutarate + NADH + H+ (R02401, EC 1.2.1.20). Catalysed by succinate-semialdehyde dehydrogenase / glutarate-semialdehyde dehydrogenase: PR018_12695, PR018_23795, PR018_26915.
  Glutarate => Glutaryl-CoA. Glutarate + Succinyl-CoA <=> Glutaryl-CoA + Succinate (R13035, EC 2.8.3.-). Catalysed by glutaryl-CoA transferase: PR018_09220.
  Glutaryl-CoA => Crotonoyl-CoA. Glutaryl-CoA + Electron-transferring flavoprotein <=> Crotonoyl-CoA + Reduced electron-transferring flavoprotein + CO2 (R02488, EC 1.3.8.6). Catalysed by glutaryl-CoA dehydrogenase: PR018_11315.
  Crotonoyl-CoA => (S)-3-Hydroxybutanoyl-CoA. (S)-3-Hydroxybutanoyl-CoA <=> Crotonoyl-CoA + H2O (R03026, EC 4.2.1.17). Catalysed by enoyl-CoA hydratase: PR018_17865; 3-hydroxyacyl-CoA dehydrogenase / enoyl-CoA hydratase / 3-hydroxybutyryl-CoA epimerase: PR018_00830.
  (S)-3-Hydroxybutanoyl-CoA <=> Acetoacetyl-CoA. (S)-3-Hydroxybutanoyl-CoA + NAD+ <=> Acetoacetyl-CoA + NADH + H+ (R01975, EC 1.1.1.35). Catalysed by 3-hydroxyacyl-CoA dehydrogenase / enoyl-CoA hydratase / 3-hydroxybutyryl-CoA epimerase: PR018_00830.
  Acetoacetyl-CoA => Acetyl-CoA. 2 Acetyl-CoA <=> CoA + Acetoacetyl-CoA (R00238, EC 2.3.1.9). Catalysed by acetyl-CoA C-acetyltransferase: PR018_00825, PR018_15035.
  D-Lysine <=> 6-Amino-2-oxohexanoate (R13034). Catalysed by D-lysine oxidase: PR018_01465.
  L-Pipecolate => (S)-2,3,4,5-Tetrahydropyridine-2-carboxylate. (S)-2,3,4,5-Tetrahydropyridine-2-carboxylate <=> L-Pipecolate (R08414). Catalysed by L-pipecolate oxidase: PR018_14730.
  L-2-Aminoadipate 6-semialdehyde <=> L-2-Aminoadipate (R13037). Catalysed by L-aminoadipate-semialdehyde dehydrogenase: PR018_14735.
  [Dihydrolipoyllysine-residue succinyltransferase] S-glutaryldihydrolipoyllysine => Glutaryl-CoA. Glutaryl-CoA + Enzyme N6-(dihydrolipoyl)lysine <=> CoA + [Dihydrolipoyllysine-residue succinyltransferase] S-glutaryldihydrolipoyllysine (R02571, EC 2.3.1.61). Catalysed by 2-oxoglutarate dehydrogenase E2 component (dihydrolipoamide succinyltransferase): odhB (PR018_14345).
  Enzyme N6-(dihydrolipoyl)lysine => Enzyme N6-(lipoyl)lysine. Enzyme N6-(dihydrolipoyl)lysine + NAD+ <=> Enzyme N6-(lipoyl)lysine + NADH + H+ (R07618, EC 1.8.1.4). Catalysed by dihydrolipoyl dehydrogenase: lpdA (PR018_06160), lpdA (PR018_14325).
  5-Aminopentanal => 5-Aminopentanoate. 5-Aminopentanal + NAD+ + H2O <=> 5-Aminopentanoate + NADH + H+ (R12215, EC 1.2.1.19). Catalysed by aminobutyraldehyde dehydrogenase: PR018_12525.
  L-Lysine <=> (3S)-3,6-Diaminohexanoate (R00461, EC 5.4.3.2). Catalysed by lysine 2,3-aminomutase: PR018_14880.
  D-Lysine <=> 6-Amino-2-oxohexanoate. D-Lysine + 2-Oxo acid <=> 6-Amino-2-oxohexanoate + D-Amino acid (R02851, EC 2.6.1.21). Catalysed by D-alanine transaminase: PR018_18365.
  4-Trimethylammoniobutanal => 4-Trimethylammoniobutanoate. 4-Trimethylammoniobutanal + NAD+ + H2O <=> 4-Trimethylammoniobutanoate + NADH + H+ (R03283, EC 1.2.1.3). Catalysed by aldehyde dehydrogenase (NAD+): PR018_23785, PR018_24540.

Compounds on the reference map, across all species
Acetyl-CoA; 2-Oxoglutarate; Glycine; Succinate; L-Lysine; Thiamin diphosphate; Butanoyl-CoA; Acetoacetate; 2-Oxoadipate; Acetoacetyl-CoA; L-Pipecolate; 5-Aminopentanoate; N6-(L-1,3-Dicarboxypropyl)-L-lysine; (S)-2,3,4,5-Tetrahydropyridine-2-carboxylate; Carnitine; Glutarate; Glutaryl-CoA; D-Lysine; Crotonoyl-CoA; L-2-Aminoadipate; 5-Aminopentanamide; (R)-2-Hydroxyglutarate; (3S)-3,6-Diaminohexanoate; (S)-3-Hydroxybutanoyl-CoA; 4-Trimethylammoniobutanal; 4-Trimethylammoniobutanoate; (3S,5S)-3,5-Diaminohexanoate; Procollagen 5-hydroxy-L-lysine; (3S)-3-Hydroxy-N6,N6,N6-trimethyl-L-lysine; Cadaverine; Protein lysine; N6-Acetyl-L-lysine; 5-Acetamidopentanoate; (S)-2-Hydroxyglutarate; 6-Amino-2-oxohexanoate; 5-Oxopentanoate; 5-Phosphooxy-L-lysine; (S)-5-Amino-3-oxohexanoic acid; N6,N6,N6-Trimethyl-L-lysine; D-Lysopine; L-2-Aminoadipate 6-semialdehyde; Delta1-Piperideine-2-carboxylate; 5-(D-Galactosyloxy)-L-lysine-procollagen; (2R,5S)-2,5-Diaminohexanoate; L-3-Aminobutyryl-CoA; Protein N6-methyl-L-lysine; Protein N6,N6-dimethyl-L-lysine; Protein N6,N6,N6-trimethyl-L-lysine; 6-Acetamido-2-oxohexanoate; 2-Amino-5-oxohexanoate; [Dihydrolipoyllysine-residue succinyltransferase] S-glutaryldihydrolipoyllysine; 5-Aminopentanal; Enzyme N6-(lipoyl)lysine; Enzyme N6-(dihydrolipoyl)lysine; L-Hydroxylysine; 4-Carboxy-1-hydroxybutyryl-ThPP

The pathway described above: Lysine degradation - Rhizobium rhododendri
KEGG pathway rrho00310
Class: Metabolism > Amino acid metabolism

Related pathways
  Citrate cycle (TCA cycle); Lysine biosynthesis; Penicillin and cephalosporin biosynthesis; Biotin metabolism
